# Glycerophospholipid metabolism - Sodalis ligni
KEGG pathway slig00564
Organism: Sodalis ligni (Prokaryotes > Bacteria > Enterobacteria > Sodalis)
Derived from the reference map by orthology, which does not show that the pathway is active here.
Class: Metabolism > Lipid metabolism

Reactions
sn-Glycerol 3-phosphate <=> Glycerone phosphate. sn-Glycerol 3-phosphate + NAD+ <=> Glycerone phosphate + NADH + H+ (R00842, EC 1.1.1.94). Catalysed by glycerol-3-phosphate dehydrogenase (NAD(P)+): gpsA (GTU79_28740).
sn-Glycerol 3-phosphate <=> Glycerone phosphate. sn-Glycerol 3-phosphate + NADP+ <=> Glycerone phosphate + NADPH + H+ (R00844, EC 1.1.1.94). Catalysed by glycerol-3-phosphate dehydrogenase (NAD(P)+): gpsA.
sn-Glycerol 3-phosphate <=> Glycerone phosphate. sn-Glycerol 3-phosphate + FAD <=> Glycerone phosphate + FADH2 (R00848, EC 1.1.5.3). Catalysed by glycerol-3-phosphate dehydrogenase: glpD (GTU79_01870), glpA (GTU79_13210); glycerol-3-phosphate dehydrogenase subunit B: glpB (GTU79_13205); glycerol-3-phosphate dehydrogenase subunit C: glpC (GTU79_13200).
